One subsystem of KBase model GCF_000179575.2, a genome-scale metabolic model of Methanothermococcus okinawensis IH1: 4 reactions and 5 genes.
The model file names no subsystems; reactions are grouped by the subsystem or pathway that their identifiers have in BiGG, VMH, KEGG or MetaCyc, so a group may be only a fragment of its pathway.

1. (S)-malate:NAD+ oxidoreductase, EC 1.1.1.299, 1.1.1.37
   NAD + L-Malate <-> NADH + Oxaloacetate + H+  (cytosol)
   Genes: METOK_RS04540

2. Succinate:CoA ligase (ADP-forming), EC 6.2.1.5
   ATP + CoA + Succinate <-> ADP + Phosphate + Succinyl-CoA  (cytosol)
   Genes: sucC [METOK_RS00635] and sucD [METOK_RS01810]

3. (S)-malate hydro-lyase (fumarate-forming), EC 4.2.1.2
   L-Malate <-> H2O + Fumarate  (cytosol)
   Genes: METOK_RS02615 and METOK_RS04490

4. Pyruvate:carbon-dioxide ligase (ADP-forming), EC 6.4.1.1
   ATP + Pyruvate + H2CO3 -> ADP + Phosphate + Oxaloacetate + H+  (cytosol)

Subsystem: Citrate cycle (TCA cycle)